# NXF1
Organism: Homo sapiens

Predicted complexes listed under this subunit:
- NUP214, NXF1 [hu.MAP3]
- NUP42, GLE1, NXF1, NXT1 [hu.MAP2]
- BANF1, LUC7L3, DDX19A, NXF1 [Havugimana2012]
- NUP42, NUP62, RAE1, GLE1, NUP88, NXF2, NXF1, NXT1 [hu.MAP3]
- NUP42, NUP155, NUP153, GLE1, NUP35, NDC1, NXF1, NXT1 [hu.MAP2]
- NUP42, NUP214, NUP62, RAE1, GLE1, NUP54, NUP88, NUP58, NXF2, NXF1, NXT1 [hu.MAP3]
- CASC3, EIF4A3, HK2, MAGOH, ALYREF, UPF1, PYM1, NXF1, RBM8A [Compleat, NetworkBlast]
- CASC3, EIF4A3, HK2, MAGOH, ZBTB17, ALYREF, UPF1, NXF1, RBM8A [Compleat, NetworkBlast]
- CASC3, SLC25A4, EIF4A3, MAGOH, PPID, ALYREF, UPF1, NXF1, RBM8A [Compleat, NetworkBlast]
- CASC3, EIF4A3, EEFSEC, MAGOH, UPF1, INPP4A, PYM1, MOV10, NXF1, RBM8A [Compleat, NetworkBlast]
- GMNN, DYNLL1, CDR2, CENPE, SLMAP, ZMYM4, POGZ, TLK2, RPUSD2, CDT1, FGFR1OP2, NXF1, UBQLN1 [Compleat, NetworkBlast]
- GMNN, CBX5, DYNLL1, CDR2, CENPE, ZMYM3, SLMAP, POGZ, TLK2, RPUSD2, CDT1, FGFR1OP2, NXF1, UBQLN1 [Compleat, NetworkBlast]